RNA processing > pre-mRNA splicing > spliceosome-associated non-snRNP MOS4-associated complex (MAC) > recruitment to spliceosome
Carica papaya, MapMan bin assignment (PLAZA 5.0)

Identifier: 16.2.5.3
Parent bin: RNA processing > pre-mRNA splicing > spliceosome-associated non-snRNP MOS4-associated complex (MAC)
Child terms with annotated genes: RNA processing > pre-mRNA splicing > spliceosome-associated non-snRNP MOS4-associated complex (MAC) > recruitment to spliceosome > arginine methyltransferase (PRMT5/CAU1) (1)

RNA processing > pre-mRNA splicing > spliceosome-associated non-snRNP MOS4-associated complex (MAC) > recruitment to spliceosome > arginine methyltransferase (PRMT5/CAU1) (1):
Cpa.g.sc52.83
